Glycosylphosphatidylinositol (GPI)-anchor biosynthesis - Capsella rubella (pink shepherd's-purse)
KEGG pathway crb00563
Organism: Capsella rubella (pink shepherd's-purse) (Eukaryotes > Plants > Eudicots > Mustard family)
Derived from the reference map by orthology, which does not show that the pathway is active here.
Class: Metabolism > Glycan biosynthesis and metabolism

Cell surface proteins can be attached to the cell membrane via the glycolipid structure called glycosylphosphatidylinositol (GPI) anchor. Hundreds of GPI-anchored proteins have been identified in many eukaryotes ranging from protozoa and fungi to mammals. All protein-linked GPI anchors share a common core structure, characterized by the substructure Man (a1-4) GlcN (a1-6) myo-inositol-1P-lipid. Biosynthesis of GPI anchors proceeds in three stages: (i) preassembly of a GPI precursor in the ER membrane, (ii) attachment of the GPI to the C-terminus of a newly synthesized protein in the lumen of the ER, and (iii) lipid remodeling and/or carbohydrate side-chain modifications in the ER and the Golgi. Defects of GPI anchor biosynthesis gene result in a genetic disorder, paroxysmal nocturnal hemoglobinuria.

GPI-anchor biosynthesis, core oligosaccharide (module M00065, partly present):
(1) 1-Phosphatidyl-D-myo-inositol => (GlcNAc)1 (Ino-P)1. UDP-N-acetyl-D-glucosamine + 1-Phosphatidyl-D-myo-inositol <=> UDP + G00143 (R05916, EC 2.4.1.198). Catalysed by phosphatidylinositol N-acetylglucosaminyltransferase subunit A: 17885139; phosphatidylinositol N-acetylglucosaminyltransferase subunit H: 17879365; phosphatidylinositol N-acetylglucosaminyltransferase subunit C: 111830988; phosphatidylinositol N-acetylglucosaminyltransferase subunit Q: 17885668; phosphatidylinositol N-acetylglucosaminyltransferase subunit P: 17889819, 17890157, 17895135; dolichol phosphate-mannose biosynthesis regulatory protein: 17895081.
(2) (GlcNAc)1 (Ino-P)1 => (GlcN)1 (Ino-P)1. G00143 + H2O <=> G00144 + Acetate (R05917, EC 3.5.1.89). Catalysed by N-acetylglucosaminylphosphatidylinositol deacetylase: 17874174, 17875222, 17885041.
(3) (GlcN)1 (Ino-P)1 => (GlcN)1 (Ino(acyl)-P)1. G00144 + Palmitoyl-CoA <=> G00145 + CoA (R05918, EC 2.3.-.-). Catalysed by glucosaminylphosphatidylinositol acyltransferase: 17878301.
(4) (GlcN)1 (Ino(acyl)-P)1 => (GlcN)1 (Ino(acyl)-P)1 (Man)1. Dolichyl phosphate D-mannose + G00145 <=> Dolichyl phosphate + G00146 (R05919, EC 2.4.1.-). Catalysed by GPI mannosyltransferase 1 subunit M: 17881622; GPI mannosyltransferase 1 subunit X: 17875262.
(5) (GlcN)1 (Ino(acyl)-P)1 (Man)1 <=> (GlcN)1 (Ino(acyl)-P)1 (Man)2. G00146 + Dolichyl phosphate D-mannose <=> G13128 + Dolichyl phosphate (R12350, EC 2.4.1.-). Catalysed by GPI mannosyltransferase 2: 17899369.
(6) (GlcN)1 (Ino(acyl)-P)1 (Man)2 <=> (GlcN)1 (Ino(acyl)-P)1 (Man)2 (EtN)1 (P)1. G13128 + Phosphatidylethanolamine <=> G00148 + 1,2-Diacyl-sn-glycerol (R12351, EC 2.7.-.-). Catalysed by GPI ethanolamine phosphate transferase 1: 17892988.
(7) (GlcN)1 (Ino(acyl)-P)1 (Man)2 (EtN)1 (P)1 => (GlcN)1 (Ino(acyl)-P)1 (Man)3 (EtN)1 (P)1. Dolichyl phosphate D-mannose + G00148 <=> Dolichyl phosphate + G00149 (R05922, EC 2.4.1.-). Catalysed by GPI mannosyltransferase 3: 17881433.
(8) (GlcN)1 (Ino(acyl)-P)1 (Man)3 (EtN)1 (P)1 => (GlcN)1 (Ino(acyl)-P)1 (Man)3 (EtN)2 (P)2. Phosphatidylethanolamine + G00149 <=> 1,2-Diacyl-sn-glycerol + G13044 (R08107, EC 2.7.-.-). Catalysed by GPI ethanolamine phosphate transferase 2/3 subunit F: 17897771; GPI ethanolamine phosphate transferase 3 subunit O: 17881499.
(9) (GlcN)1 (Ino(acyl)-P)1 (Man)3 (EtN)2 (P)2 => (GlcN)1 (Ino(acyl)-P)1 (Man)3 (EtN)3 (P)3. Phosphatidylethanolamine + G13044 <=> 1,2-Diacyl-sn-glycerol + G13152 (R12702, EC 2.7.-.-). Catalysed by GPI ethanolamine phosphate transferase 2/3 subunit F: 17897771; ethanolamine phosphate transferase 2 subunit G: 17889742.

GPI-anchor remodeling (module M00983, partly present):
(1) C22970 => C22971. C22970 + H2O <=> C22971 + Hexadecanoic acid (R13398, EC 3.-.-.-). Catalysed by GPI inositol-deacylase: 17886713.
(2) C22971 => C22963. C22971 + H2O <=> C22963 + Ethanolamine phosphate (R13399, EC 3.1.-.-). Catalysed by ethanolamine phosphate phosphodiesterase: 17899268.
(3) C22963 => C22964. C22963 + H2O <=> C22964 + Unsaturated fatty acid (R13394, EC 3.1.1.-). Catalysed by post-GPI attachment to proteins factor 3: 17876050, 17900170.
(4) C22964 => C22965. Reaction R13396. No gene is listed for this step.

Further reactions:
- (GlcN)1 (Ino(acyl)-P)1 (Man)4 (EtN)1 (P)1 + Phosphatidylethanolamine => (GlcN)1 (Ino(acyl)-P)1 (Man)4 (EtN)2 (P)2. Phosphatidylethanolamine + G00140 <=> 1,2-Diacyl-sn-glycerol + G00141 (R05923, EC 2.7.-.-). Catalysed by GPI ethanolamine phosphate transferase 2/3 subunit F: 17897771; GPI ethanolamine phosphate transferase 3 subunit O: 17881499.
- (GlcN)1 (Ino(acyl)-P)1 (Man)4 (EtN)2 (P)2 + Phosphatidylethanolamine => (GlcN)1 (Ino(acyl)-P)1 (Man)4 (EtN)3 (P)3. Phosphatidylethanolamine + G00141 <=> 1,2-Diacyl-sn-glycerol + G00151 (R05924, EC 2.7.-.-). Catalysed by GPI ethanolamine phosphate transferase 2/3 subunit F: 17897771; ethanolamine phosphate transferase 2 subunit G: 17889742.
- C22972 => Hexadecanoic acid + C22966. C22972 + H2O <=> C22966 + Hexadecanoic acid (R12687, EC 3.-.-.-). Catalysed by GPI inositol-deacylase: 17886713.
- C22966 => C22967. C22966 + H2O <=> C22967 + Unsaturated fatty acid (R13395, EC 3.1.1.-). Catalysed by post-GPI attachment to proteins factor 3: 17876050, 17900170.
- Cerotoyl-CoA + C22967 => C22968. C22967 + Cerotoyl-CoA <=> C22968 + CoA (R13397). Catalysed by membrane-bound O-acyltransferase GUP1_2: 17895465.

Other genes on the map:
- 17884067: glycosylphosphatidylinositol anchor attachment 1 protein isoform X1 [K05289]
- 17900001: putative GPI-anchor transamidase isoform X1 [K05290]
- 17893489: GPI transamidase component PIG-S [K05291]
- 17893624: GPI transamidase component PIG-T isoform X1 [K05292]
- 17894002: phosphatidylinositol glycan anchor biosynthesis class U protein isoform X1 [K05293]
- 17899176: phosphatidylinositol glycan anchor biosynthesis class U protein isoform X1 [K05293]

Compounds on the reference map, across all species:
Palmitoyl-CoA; Hexadecanoic acid; Ethanolamine phosphate; Phosphatidylethanolamine; Stearoyl-CoA; 1-Phosphatidyl-D-myo-inositol; Cerotoyl-CoA; C22963; C22964; C22965; C22966; C22967; C22968; C22970; C22971; C22972; (GlcN)1 (Ino(acyl)-P)1 (Man)4 (EtN)1 (P)1; (GlcN)1 (Ino(acyl)-P)1 (Man)4 (EtN)2 (P)2; (GlcN)1 (Ino(acyl)-P)1 (Man)4 (EtN)3 (P)3 (protein)1; (GlcNAc)1 (Ino-P)1; (GlcN)1 (Ino-P)1; (GlcN)1 (Ino(acyl)-P)1; (GlcN)1 (Ino(acyl)-P)1 (Man)1; (GlcN)1 (Ino(acyl)-P)1 (Man)2 (EtN)1 (P)1; (GlcN)1 (Ino(acyl)-P)1 (Man)3 (EtN)1 (P)1; (GlcN)1 (Ino(acyl)-P)1 (Man)4 (EtN)3 (P)3; UDP-N-acetyl-D-glucosamine; Dolichyl phosphate D-mannose; 6-(alpha-D-glucosaminyl)-1D-myo-inositol; (GlcN)1 (Ino(acyl)-P)1 (Man)3 (EtN)2 (P)2; (GlcN)1 (Man)3 (EtN)2 (P)2 (protein)1 (Ino-P)1; (GlcN)1 (Ino(acyl)-P)1 (Man)2; (GlcN)1 (Ino(acyl)-P)1 (Man)3 (EtN)3 (P)3 (protein)1; (GlcN)1 (Man)3 (EtN)3 (P)3 (protein)1 (Ino-P)1; (GlcN)1 (Ino(acyl)-P)1 (Man)3 (EtN)3 (P)3; (GalNAc)1 (GlcN)1 (Man)3 (EtN)2 (P)2 (protein)1 (Ino-P)1; (Gal)1 (GalNAc)1 (GlcN)1 (Man)3 (EtN)2 (P)2 (protein)1 (Ino-P)1; (Gal)1 (GalNAc)1 (GlcN)1 (Man)3 (Neu5Ac)1 (EtN)2 (P)2 (protein)1 (Ino-P)1; (GlcN)1 (Man)4 (EtN)3 (P)3 (protein)1 (Ino-P)1; (GlcN)1 (Man)4 (EtN)3 (P)3 (protein)1 (Cer)1 (Ino-P)1; (GlcN)1 (Man)4 (EtN)2 (P)2 (protein)1 (Cer)1 (Ino-P)1; (GlcN)1 (Man)4 (EtN)1 (P)1 (protein)1 (Cer)1 (Ino-P)1; (GlcN)1 (Man)5 (EtN)1 (P)1 (protein)1 (Cer)1 (Ino-P)1; (GlcN)1 (Man)4 (EtN)2 (P)2 (protein)1 (Ino-P)1; (GlcN)1 (Man)4 (EtN)1 (P)1 (protein)1 (Ino-P)1

Related pathways:
- N-Glycan biosynthesis; Glycerophospholipid metabolism
